# RNA processing > organelle machinery > RNA modification > C-to-U RNA editing > PPR-type RNA editing factor activities > RNA editing factor (SEL1/PDM1)

Organism: Olea europaea
Source: MapMan bin assignment (PLAZA 5.0)

Genes assigned to this bin (1):
- Oeu057362.1

Identifier: 16.11.3.3.4.39
Parent bin: RNA processing > organelle machinery > RNA modification > C-to-U RNA editing > PPR-type RNA editing factor activities
